Ligand: K4BXK6
Organism: Solanum lycopersicum

Receptors in cell-cell communication lists:
K4B950: listed by PlantPhoneDB; from orthologs
K4CUG9: listed by PlantPhoneDB; from orthologs
K4CUH0: listed by PlantPhoneDB; from orthologs